Inositol phosphate metabolism in Methanococcoides burtonii DSM 6242
Subsystem of KBase model GCF_000013725.1, a genome-scale metabolic model of Methanococcoides burtonii DSM 6242. It holds 3 reactions and 2 genes.
The model file names no subsystems; reactions are grouped by the subsystem or pathway that their identifiers have in BiGG, VMH, KEGG or MetaCyc, so a group may be only a fragment of its pathway.

1. 1D-myo-Inositol 1-phosphate phosphohydrolase, EC 3.1.3.25
   H2O + Inositol 1-phosphate → Phosphate + L-Inositol  (cytosol)
   Genes: MBUR_RS04385

2. myo-Inositol-1-phosphate synthase
   Inositol 1-phosphate ⇌ D-glucose-6-phosphate  (cytosol)
   Genes: MBUR_RS12365

3. 1D-myo-Inositol 4-phosphate phosphohydrolase, EC 3.1.3.25
   H2O + Inositol 4-phosphate → Phosphate + L-Inositol  (cytosol)
   Genes: MBUR_RS04385

Genes: MBUR_RS04385, MBUR_RS12365